Organism: Salvia bowleyana
Source: MapMan bin assignment (PLAZA 5.0)

Genes assigned to this bin (1):
- SalBow3G1040

MapMan bin: RNA processing > organelle machinery > post-transcriptional gene expression regulation > plastidial mRNA processing factor (DG1)
Identifier: 16.11.5.11
Parent bin: RNA processing > organelle machinery > post-transcriptional gene expression regulation
